Organism: Kribbella capetownensis. Proteins placed by automatic annotation (unreviewed entries).

Sub-pathway: L-valine from pyruvate
Step 1 of 4: acetolactate synthase (EC 2.2.1.6). Genes: E0H75_34170 (A0A4R0JD14), ilvN (E0H75_34165, A0A4R0JEZ6)
  2 pyruvate + H(+) = (2S)-2-acetolactate + CO2 [RHEA:25249]
Step 2 of 4: ketol-acid reductoisomerase (NADP(+)) (EC 1.1.1.86); ketol-acid reductoisomerase [NAD(P)(+)] (EC 1.1.1.383). Genes: ilvC (E0H75_34160, A0A4R0JJ75)
  (2R)-2,3-dihydroxy-3-methylbutanoate + NADP(+) = (2S)-2-acetolactate + NADPH + H(+) [RHEA:22068]
  (2R,3R)-2,3-dihydroxy-3-methylpentanoate + NADP(+) = (S)-2-ethyl-2-hydroxy-3-oxobutanoate + NADPH + H(+) [RHEA:13493]
Step 3 of 4: dihydroxy-acid dehydratase (EC 4.2.1.9). Genes: ilvD (E0H75_17405, A0A4R0JRR3), ilvD (E0H75_34175, A0A4V2M6Q3)
  (2R,3R)-2,3-dihydroxy-3-methylpentanoate = (S)-3-methyl-2-oxopentanoate + H2O [RHEA:27694]
  (2R)-2,3-dihydroxy-3-methylbutanoate = 3-methyl-2-oxobutanoate + H2O [RHEA:24809]
Step 4 of 4: branched-chain-amino-acid transaminase (EC 2.6.1.42). Genes: E0H75_34135 (A0A4R0JRD4)
  L-leucine + 2-oxoglutarate = 4-methyl-2-oxopentanoate + L-glutamate [RHEA:18321]
  L-valine + 2-oxoglutarate = 3-methyl-2-oxobutanoate + L-glutamate [RHEA:24813]
  L-isoleucine + 2-oxoglutarate = (S)-3-methyl-2-oxopentanoate + L-glutamate [RHEA:24801]
Step 4 of 4: branched-chain-amino-acid transaminase (EC 2.6.1.42). Genes: E0H75_26020 (A0A4R0JIK9)
  L-isoleucine + 2-oxoglutarate = (S)-3-methyl-2-oxopentanoate + L-glutamate [RHEA:24801]
  L-valine + 2-oxoglutarate = 3-methyl-2-oxobutanoate + L-glutamate [RHEA:24813]
  L-leucine + 2-oxoglutarate = 4-methyl-2-oxopentanoate + L-glutamate [RHEA:18321]

Not placed at a step:
Other members. Genes: E0H75_10190 (A0A4R0K7X6)

Pathway: L-valine biosynthesis (amino-acid biosynthesis) in Kribbella capetownensis.
